One subsystem of EMBL GEMs Rhizobium gallicum bv gallicum R602, a genome-scale metabolic model of Rhizobium gallicum bv gallicum R602: 8 reactions and 1 gene.
The model file names no subsystems; reactions are grouped by the subsystem or pathway that their identifiers have in BiGG, VMH, KEGG or MetaCyc, so a group may be only a fragment of its pathway.

reaction | equation | compartment | EC | gene rule | PMID
FMN dependent monooxygenase  ethanesulfonate | O2 + Ethanesulfonate + Flavin mononucleotide reduced => Acetaldehyde + FMN + H+ + H2O + Sulfite | cytosol | - | WP_082046671.1 | -
Sulfite reductase  NADPH2 | 4 H+ + 3 NADPH + Sulfite => 3 H2O + Hydrogen sulfide + 3 NADP+ | cytosol | 1.8.1.2 | - | -
FmnRD dependent monooxygenase  methanesulfonate | Methanesulfonate + O2 + Flavin mononucleotide reduced => Formaldehyde + FMN + H+ + H2O + Sulfite | cytosol | - | WP_082046671.1 | -
FMN dependent monooxygenase  butanesulfonate | O2 + Butanesulfonate + Flavin mononucleotide reduced => Butanal + FMN + H+ + H2O + Sulfite | cytosol | - | WP_082046671.1 | -
FMN dependent monooxygenase  hexanesulfonate | O2 + Flavin mononucleotide reduced + Hexanesulfonate => FMN + H+ + H2O + Sulfite + Hexanal | cytosol | - | WP_082046671.1 | -
FMN dependent monooxygenase  taurine | O2 + Taurine + Flavin mononucleotide reduced => FMN + H+ + H2O + Sulfite + Aminoacetaldehyde | cytosol | - | WP_082046671.1 | -
FMN dependent monooxygenase  sulfoacetate | O2 + Flavin mononucleotide reduced + Sulfoacetate => FMN + Glyoxylate + H+ + H2O + Sulfite | cytosol | - | WP_082046671.1 | -
FMN dependent monooxygenase  isethionate | O2 + Flavin mononucleotide reduced + Isethionate => FMN + Glycolaldehyde + H+ + H2O + Sulfite | cytosol | - | WP_082046671.1 | -

Subsystem: Phosphate and sulfur